LOC103850145 targets
Brassica rapa, PlantRegMap

Product: NAC domain-containing protein 92
Method: promoter motif matches that lie in conserved elements or pass the FunTFBS conservation filter

Targets with a functional binding site (FunTFBS) (81):
LOC103864360, LOC103848020, LOC103867078, LOC103833085, LOC103860632, LOC103847186, LOC103829994, LOC103867344, LOC103850562, LOC103856887, LOC103858027, LOC103835017, LOC103829191, LOC103842269, LOC103862455, LOC103851224, LOC103845253, LOC103850784, LOC103853509, LOC103866978, LOC103852096, LOC103837984, LOC103833507, LOC103854666, LOC103840140,
LOC103874081, LOC103857749, LOC103843274, LOC103862099, LOC103835099, LOC103857165, LOC103867012, LOC103835093, LOC103834300, LOC103846614, LOC103844896, LOC103839497, LOC103862251, LOC103836120, LOC103830785, LOC103834617, LOC103834638, LOC103873422, LOC103854322, LOC103848261, LOC103847366, LOC103871309, LOC103836949, LOC103865923, LOC103858026,
LOC103861347, LOC103845363, LOC103834356, LOC103836951, LOC103837020, LOC103873559, LOC103843275, LOC103868548, LOC103866706, LOC103854578, LOC103859307, LOC103869599, LOC103855988, LOC103835121, LOC103847396, LOC103871614, LOC103833108, LOC103866412, LOC103854194, LOC103852977, LOC103840805, LOC103859308, LOC103831766, LOC103835798, LOC103833697,
LOC103854192, LOC103852962, LOC103831482, LOC103870012, LOC103843098, LOC103833095

Targets with a motif in a conserved element (334):
LOC103869278, LOC103830069, LOC103873785, LOC103834060, LOC103863116, LOC103873977, LOC103875021, LOC103871929, TRNAL-AAG, LOC103869135, LOC103839909, LOC103856043, LOC103866623, LOC103869040, TRNAI-AAU, LOC103837779, LOC103852477, LOC103854420, LOC103863936, LOC103862183, LOC103834729, LOC103856545, LOC103850962, LOC103873051, LOC103857821,
LOC103846428, LOC103874642, LOC103856921, LOC103862975, LOC103859028, LOC103838892, LOC103845980, LOC103848972, LOC103831443, LOC103839643, LOC103868925, LOC103866495, LOC103853204, LOC103838355, LOC103861834, LOC103838361, LOC103874113, LOC103868512, LOC103866448, LOC103835057, LOC103846064, LOC103830395, LOC103835068, LOC103841905, LOC103844189,
LOC103866170, LOC103831914, LOC103835395, LOC103850507, LOC103846420, LOC103870071, LOC103868491, LOC103848885, LOC103842757, LOC103853981, LOC103834500, LOC103872134, LOC103874980, LOC103874627, LOC103833686, TRNAK-CUU, LOC103847166, LOC103859357, LOC103838590, LOC103853407, LOC103839644, LOC103871319, LOC103854729, LOC103847208, LOC103871795,
LOC103871205, LOC103865474, LOC103844341, LOC103855570, LOC103869538, LOC103844365, LOC103857360, LOC103872008, LOC103864017, LOC103844545, LOC103852564, LOC103851748, LOC103856287, LOC103859561, TRNAF-GAA, LOC103863478, LOC103838076, LOC103830546, LOC103871093, LOC103852534, LOC103863163, LOC103842657, LOC103869777, LOC103869504, LOC103841927,
LOC103870238, LOC103874084, LOC103872315, LOC103861846, LOC103853470, LOC103871106, LOC103842724, LOC103834420, LOC103840727, LOC103870408, LOC103828302, LOC103856835, LOC103843347, LOC103851453, LOC103841925, LOC103872122, LOC103851161, LOC103835661, LOC103860833, LOC103834856, LOC103837753, LOC103849902, LOC103850344, LOC103874824, LOC103873778,
LOC103864780, LOC103836310, LOC103836866, LOC103854252, LOC103862468, LOC103858708, LOC103861446, LOC103846556, LOC103847731, LOC103873612, LOC103842971, LOC103847541, LOC103840713, LOC103861160, LOC103873019, LOC103859818, LOC103873108, LOC103859197, LOC103855122, LOC103840902, LOC103866680, LOC103845106, LOC103844578, LOC103843605, LOC103866236,
LOC103851473, LOC103866890, LOC103871934, LOC103859348, LOC103859750, LOC103836878, LOC103830398, LOC103859291, LOC103830079, LOC103837806, LOC103830448, LOC103854328, LOC103840461, LOC103866410, LOC103836314, LOC103845202, LOC103866347, LOC103832514, LOC103851821, LOC103862470, LOC103850373, LOC103829402, LOC103854168, LOC103843224, LOC103843560,
LOC103857455, LOC103857387, LOC103839286, LOC103842496, LOC103828364, LOC103864447, LOC103830128, LOC103830450, LOC103867152, LOC103840996, LOC103852653, LOC103847046, LOC103860612, LOC103850307, LOC103850812, LOC103848105, LOC103853548, LOC103851236, TRNAC-GCA, LOC103830948, LOC103852615, LOC103865254, LOC103845261, LOC103855416, LOC103854834,
LOC103840684, LOC103870266, LOC103848371, LOC103834504, LOC103859497, LOC103853930, LOC103870707, LOC103830492, LOC103844542, LOC103841893, LOC103847544, LOC103855997, LOC103864242, LOC103852912, LOC103851234, LOC103838949, LOC103847216, LOC103848856, LOC103844946, LOC103850918, LOC103874692, LOC103845077, LOC103832270, TRNAM-CAU, LOC103851914,
LOC103853094, LOC103867134, LOC103867173, LOC103875076, LOC103837902, LOC103869334, LOC103870476, LOC103835873, LOC103873010, LOC103836228, LOC103828839, LOC103841431, LOC103838019, LOC103843452, LOC103840643, LOC103844781, LOC103842534, LOC103843307, LOC103844156, LOC103872718, LOC103835394, LOC103850018, LOC103835304, LOC103843195, LOC103836599,
LOC103838614, LOC103867960, LOC103868397, LOC103841913, LOC103859298, LOC103860137, LOC103848366, LOC103864520, LOC103869455, LOC103875458, LOC103868205, LOC103846109, LOC103841721, LOC103867625, LOC103850532, LOC103874175, LOC103865461, LOC103872009, LOC103831575, LOC103839383, LOC103865253, LOC103860629, LOC103866744, LOC103874443, LOC103829268,
LOC103836471, LOC103841830, LOC103836609, LOC103853045, LOC103846423, LOC103865792, LOC103851772, LOC103873779, LOC103842352, TRNAL-CAA, LOC103857609, LOC103869866, LOC103849860, LOC103843988, LOC103845749, LOC103852632, LOC103831467, LOC103862651, LOC103847376, LOC103875439, LOC103851365, LOC103866562, LOC103850659, LOC103871565, LOC103847562,
LOC103858647, LOC103859195, TRNAR-ACG, LOC103874432, LOC103836470, LOC103859390, LOC103842892, LOC103841891, LOC103852896, LOC103866952, LOC103830345, LOC103848506, LOC103870512, LOC103841448, LOC103841735, LOC103862913, LOC103843495, LOC103846462, LOC103846604, LOC103855354, LOC103868111, LOC103830838, LOC103871576, LOC103843561, TRNAQ-UUG,
LOC103830643, LOC103850907, LOC103874295, LOC103858378, LOC103841005, LOC103837279, LOC103829448, LOC103832415, LOC103832352
